Pathway: Herpes simplex virus 1 infection - Anolis sagrei ordinatus (Brown anole)
KEGG pathway asao05168
Organism: Anolis sagrei ordinatus (Brown anole) (Eukaryotes > Animals > Reptiles > Squamata)
Genes are placed on KEGG's reference pathway by orthology. The organism may not use every step.
Class: Human Diseases > Infectious disease: viral

Interactions and regulation (reference wiring, genes placed by orthology)
Key: -> activation, -| inhibition, => induced expression, =| repressed expression, --- binding, -+- dissociation, ..> indirect effect, -/- lost interaction, ... state change.
TNFSF14 -> TNFRSF14
TNFRSF14 -> TRAF2/TRAF5
TRAF2/TRAF5 ..> CHUK/IKBKB/IKBKG (phosphorylation)
CHUK/IKBKB/IKBKG phosphorylates NFKBIA
the complex of ITGA5 + ITGB3 -> SRC
SRC -> SYK
SYK -> CARD9
CARD9 -> IRF3
132776793 [TLR2]/132776794 [TLR2]/132776795 [TLR2] -> MYD88/132769661 [MYD88]
MYD88/132769661 [MYD88] -> the complex of IRAK4 + IRAK1 + TRAF6
the complex of IRAK4 + IRAK1 + TRAF6 -> CHUK; the complex of TAB1/TAB2 + MAP3K7
the complex of TAB1/TAB2 + MAP3K7 -> CHUK/IKBKB/IKBKG
CHUK -> IRF7
IRF7 => 132765406 [IFNA] group (132765406 [IFNA], 132765408 [IFNA], 132765409 [IFNA], 132765410 [IFNA], 132765411 [IFNA], 132765412 [IFNA], 132765413 [IFNA], 132766469 [IFNA], 132767057 [IFNA])
NFKB1/RELA => BIRC2; NFKB1; RELA
C3 group (C3, 132765496 [C3], 132768035 [C3], 132768036 [C3], 132768040 [C3]) --- C5; CFP
TLR3 -> TICAM1
TICAM1 -> the complex of IRAK4 + IRAK1 + TRAF6
NFKB1/RELA => IL1B; 132763895 [CCL5]; IL6; 132766766 [TNF]/132766767 [TNF]/132766768 [TNF]; IL12B
CGAS -> Cyclic GMP-AMP
Cyclic GMP-AMP -> STING1
STING1 --- TBK1
TBK1 -> IRF3/IRF7
IRF3/IRF7 => 132765406 [IFNA] group
TRAF3 -> the complex of IKBKE + TBK1
the complex of IKBKE + TBK1 -> IRF3/IRF7 (phosphorylation)
EIF2AK2 phosphorylates EIF2S1
OAS1 -> 2-5A
2-5A -> RNASEL
PPP1CB group (PPP1CB, PPP1CA, PPP1CC, 132771157 [PPP1C]) -| EIF2S1 (dephosphorylation)
132765406 [IFNA] group -> IFNAR1/IFNAR2
IFNAR1/IFNAR2 --- JAK1/TYK2
JAK1/TYK2 -> STAT1/STAT2 (phosphorylation)
STAT1/STAT2 => EIF2AK2; OAS1
132775383 [IFNG] -> IFNGR1/132771879 [IFNGR2]
IFNGR1/132771879 [IFNGR2] --- JAK1/JAK2
JAK1/JAK2 -> STAT1 (phosphorylation)
STAT1 => EIF2AK2; OAS1
SOCS3/132777889 [SOCS3] -| JAK1/TYK2
IRF9 --- STAT1/STAT2
the complex of TAP2 group (TAP2, 132765336 [ABCB2], 132765811 [ABCB2], 132769673 [ABCB2]) + TAPBP --- the complex of PDIA3 + CALR/CALR3/132773917 [CALR]
the complex of PDIA3 + CALR/CALR3/132773917 [CALR] --- 132765326 [MHC1] group (132765326 [MHC1], 132765329 [MHC1], 132765334 [MHC1], 132765340 [MHC1], 132765342 [MHC1], 132765343 [MHC1], 132765344 [MHC1], 132765814 [MHC1], 132765818 [MHC1], 132769747 [MHC1])
132765326 [MHC1] group --- B2M/132762524 [B2M]
CD74 --- 132766324 [MHC2] group (132766324 [MHC2], 132766327 [MHC2], 132766329 [MHC2], 132766330 [MHC2], 132766331 [MHC2], 132766334 [MHC2], 132766337 [MHC2], 132766377 [MHC2], 132766777 [MHC2], 132774135 [MHC2], 132778373 [MHC2], 132779134 [MHC2])
SRPK1 -> SRSF1 group (SRSF1, SRSF2, SRSF3, SRSF5, SRSF6, SRSF4, SRSF7, SRSF9, 132767324 [SRSF4_5_6]) (phosphorylation)
SRSF1 group -/- NXF1
PIK3CD group (PIK3CD, PIK3CA, PIK3CB, PIK3R1, PIK3R3, PIK3R2, 132777499 [PIK3CA_B_D]) -> Phosphatidylinositol-3,4,5-trisphosphate
Phosphatidylinositol-3,4,5-trisphosphate -> AKT3/AKT1/AKT2
AKT3/AKT1/AKT2 -| the complex of TSC1 + TSC2
the complex of TSC1 + TSC2 -| RHEB
RHEB -> MTOR
MTOR -| EIF4EBP1
FASLG -> FAS
FAS -> FADD
132766766 [TNF]/132766767 [TNF]/132766768 [TNF] -> 132767942 [TNFRSF1A]
BID -> 132777943 [BAX]/132779390 [BAX]; BAK1
132777943 [BAX]/132779390 [BAX] -> 132777296 [CYC]/132778758 [CYC]
132777296 [CYC]/132778758 [CYC] -> CASP9
CASP9 -> CASP3
BAK1 -> 132777296 [CYC]/132778758 [CYC]
BAD -| BCL2; BCL2L1
BCL2 -| BAK1
APAF1 -> CASP9

Genes
PIK3CD (132764817): phosphatidylinositol 4,5-bisphosphate 3-kinase catalytic subunit delta isoform [K00922; EC 2.7.1.153]
PIK3CA (132770492): phosphatidylinositol 4,5-bisphosphate 3-kinase catalytic subunit alpha isoform [K00922; EC 2.7.1.153]
PIK3CB (132770694): phosphatidylinositol 4,5-bisphosphate 3-kinase catalytic subunit beta isoform isoform X1 [K00922; EC 2.7.1.153]
132777499: phosphatidylinositol 4,5-bisphosphate 3-kinase catalytic subunit alpha isoform-like isoform X1 [K00922; EC 2.7.1.153]
RNASEL (132774392): 2-5A-dependent ribonuclease [K01165]
APAF1 (132776065): apoptotic protease-activating factor [K02084]
BAD (132764441): bcl2-associated agonist of cell death [K02158]
132777943: apoptosis regulator BAX-like [K02159]
132779390: apoptosis regulator BAX-like [K02159]
BCL2 (132774529): apoptosis regulator Bcl-2 [K02161]
CASP3 (132776702): caspase-3 [K02187; EC 3.4.22.56]
132765850: death-associated protein 6 [K02308]
132765851: death-associated protein 6 [K02308]
FADD (132768935): FAS-associated death domain protein [K02373]
NFKB1 (132776959): nuclear factor NF-kappa-B p105 subunit [K02580]
PIK3R1 (132767034): phosphatidylinositol 3-kinase regulatory subunit alpha isoform X1 [K02649]
PIK3R3 (132773868): phosphatidylinositol 3-kinase regulatory subunit gamma isoform X1 [K02649]
PIK3R2 (132780959): phosphatidylinositol 3-kinase regulatory subunit beta [K02649]
132766766: tumor necrosis factor superfamily, member 2 [K03156]
132766767: tumor necrosis factor superfamily, member 2 [K03156]
132766768: tumor necrosis factor superfamily, member 2 [K03156]
132767942: tumor necrosis factor receptor superfamily member 1A-like [K03158]
TRAF2 (132763641): TNF receptor-associated factor 2 isoform X1 [K03173; EC 2.3.2.27]
TRAF3 (132762146): TNF receptor-associated factor 3 [K03174]
TRAF6 (132768609): TNF receptor-associated factor 6 [K03175; EC 2.3.2.27]
EIF2S1 (132767498): eukaryotic translation initiation factor 2 subunit 1 [K03237]
EIF2B1 (132781352): translation initiation factor eIF-2B subunit alpha [K03239]
EIF2B5 (132770418): translation initiation factor eIF-2B subunit epsilon [K03240]
EIF2B3 (132773856): translation initiation factor eIF-2B subunit gamma [K03241]
EIF2B4 (132761736): translation initiation factor eIF-2B subunit delta [K03680]
EIF2B2 (132764407): translation initiation factor eIF-2B subunit beta [K03754]
132765496: complement component 3 [K03990]
C3 (132765510): complement C3 [K03990]
132768035: complement component 3 [K03990]
132768036: complement component 3 [K03990]
132768040: complement component 3 [K03990]
C5 (132763672): complement C5 [K03994]
FASLG (132772749): LOW QUALITY PROTEIN: tumor necrosis factor ligand superfamily member 6 [K04389]
FAS (132771115): tumor necrosis factor receptor superfamily member 6 [K04390]
CASP9 (132764695): caspase-9 [K04399; EC 3.4.22.62]
TAB1 (132775956): TGF-beta-activated kinase 1 and MAP3K7-binding protein 1 isoform X1 [K04403]
TAB2 (132761043): TGF-beta-activated kinase 1 and MAP3K7-binding protein 2 isoform X1 [K04404]
MAP3K7 (132760802): mitogen-activated protein kinase kinase kinase 7 isoform X1 [K04427; EC 2.7.11.25]
JAK2 (132767395): tyrosine-protein kinase JAK2 [K04447; EC 2.7.10.2]
132777525: cellular tumor antigen p53-like [K04451]
132777527: cellular tumor antigen p53-like [K04451]
132777528: cellular tumor antigen p53-like [K04451]
AKT3 (132761223): RAC-gamma serine/threonine-protein kinase isoform X1 [K04456; EC 2.7.11.1]
AKT1 (132761597): RAC-alpha serine/threonine-protein kinase [K04456; EC 2.7.11.1]
AKT2 (132780129): RAC-beta serine/threonine-protein kinase [K04456; EC 2.7.11.1]
CHUK (132771394): inhibitor of nuclear factor kappa-B kinase subunit alpha [K04467; EC 2.7.11.10]
IL1B (132782531): interleukin-1 beta [K04519]
BCL2L1 (132772984): bcl-2-like protein 1 [K04570]
132775383: interferon gamma [K04687]
IRF9 (132777606): interferon regulatory factor 9 [K04693]
SOCS3 (132768460): suppressor of cytokine signaling 3 [K04696]
132777889: suppressor of cytokine signaling 3-like [K04696]
BID (132775762): BH3 interacting domain death agonist [K04726]
132769661: myeloid differentiation primary response protein MyD88 [K04729]
MYD88 (132779005): LOW QUALITY PROTEIN: myeloid differentiation primary response protein MyD88 [K04729]
IRAK1 (132767845): interleukin-1 receptor-associated kinase 1 [K04730; EC 2.7.11.1]
IRAK4 (132776222): interleukin-1 receptor-associated kinase 4 isoform X1 [K04733; EC 2.7.11.1]
NFKBIA (132765024): NF-kappa-B inhibitor alpha [K04734]
RELA (132764274): transcription factor p65 [K04735]
IFNAR1 (132771883): interferon alpha/beta receptor 1 [K05130]
IFNAR2 (132771885): interferon alpha/beta receptor 2 isoform X1 [K05131]
IFNGR1 (132760997): interferon gamma receptor 1 [K05132]
132771879: interferon gamma receptor 2 [K05133]
TNFRSF14 (132764880): tumor necrosis factor receptor superfamily member 14 [K05152]
TLR3 (132776689): toll-like receptor 3 [K05401]
IL6 (132779144): interleukin-6 [K05405]
TBK1 (132776194): serine/threonine-protein kinase TBK1 isoform X1 [K05410; EC 2.7.11.10]
IRF3 (132778114): interferon regulatory factor 3 isoform X1 [K05411]
132765406: interferon alpha [K05414]
132765408: interferon alpha [K05414]
132765409: interferon alpha [K05414]
132765410: interferon alpha [K05414]
132765411: interferon alpha [K05414]
132765412: interferon alpha [K05414]
132765413: interferon alpha [K05414]
132766469: interferon alpha [K05414]
132767057: interferon alpha [K05414]
IL12B (132765564): interleukin-12 subunit beta [K05425]
TNFSF14 (132766565): tumor necrosis factor ligand superfamily member 14 [K05477]
132765336: antigen peptide transporter 1-like [K05653; EC 7.4.2.14]
132765811: antigen peptide transporter 1-like [K05653; EC 7.4.2.14]
132769673: antigen peptide transporter 1-like [K05653; EC 7.4.2.14]
TAP2 (132765338): antigen peptide transporter 2 [K05654; EC 7.4.2.14]
SRC (132773197): proto-oncogene tyrosine-protein kinase Src isoform X1 [K05704; EC 2.7.10.2]
TICAM1 (132781041): TIR domain-containing adapter molecule 1 [K05842]
SYK (132767274): tyrosine-protein kinase SYK isoform X1 [K05855; EC 2.7.10.2]
NECTIN2 (132780564): nectin-2 [K06081]
NECTIN1 (132782825): nectin-1 isoform X1 [K06081]
PPP1CB (132761339): serine/threonine-protein phosphatase PP1-beta catalytic subunit [K06269; EC 3.1.3.16]
132771157: serine/threonine-protein phosphatase PP1-gamma catalytic subunit A-like [K06269; EC 3.1.3.16]
PPP1CA (132773245): serine/threonine-protein phosphatase PP1-alpha catalytic subunit [K06269; EC 3.1.3.16]
PPP1CC (132781670): serine/threonine-protein phosphatase PP1-gamma catalytic subunit [K06269; EC 3.1.3.16]
ITGA5 (132767747): integrin alpha-5 [K06484]
ITGB3 (132778319): integrin beta-3 [K06493]
CD74 (132768955): HLA class II histocompatibility antigen gamma chain [K06505]
132765326: MHC class I antigen [K06751]
132765329: MHC class I antigen [K06751]
132765334: MHC class I antigen [K06751]
132765340: MHC class I antigen [K06751]
132765342: MHC class I antigen [K06751]
132765343: MHC class I antigen [K06751]
132765344: MHC class I antigen [K06751]
132765814: MHC class I antigen [K06751]
132765818: MHC class I antigen [K06751]
132769747: MHC class I antigen [K06751]
132766324: RLA class II histocompatibility antigen, DP alpha-1 chain-like [K06752]
132766327: rano class II histocompatibility antigen, A beta chain-like [K06752]
132766329: H-2 class II histocompatibility antigen, E-S beta chain-like [K06752]
132766330: H-2 class II histocompatibility antigen, E-S beta chain-like [K06752]
132766331: H-2 class II histocompatibility antigen, E-S beta chain-like [K06752]
132766334: RLA class II histocompatibility antigen, DP alpha-1 chain-like [K06752]
132766337: HLA class II histocompatibility antigen, DR alpha chain-like [K06752]
132766377: HLA class II histocompatibility antigen, DR alpha chain-like [K06752]
132766777: HLA class II histocompatibility antigen, DM beta chain [K06752]
132774135: class II histocompatibility antigen, M alpha chain isoform X1 [K06752]
132778373: HLA class II histocompatibility antigen, DR alpha chain-like [K06752]
132779134: H-2 class II histocompatibility antigen, E-S beta chain-like [K06752]
MTOR (132764798): serine/threonine-protein kinase mTOR isoform X1 [K07203; EC 2.7.11.1]
EIF4EBP1 (132782468): eukaryotic translation initiation factor 4E-binding protein 1 [K07205]
TSC1 (132763552): hamartin [K07206]
TSC2 (132781932): tuberin isoform X1 [K07207]
RHEB (132778991): GTP-binding protein Rheb [K07208]
IKBKB (132782482): inhibitor of nuclear factor kappa-B kinase subunit beta [K07209; EC 2.7.11.10]
IKBKG (132767870): NF-kappa-B essential modulator isoform X1 [K07210]
IKBKE (132773608): inhibitor of nuclear factor kappa-B kinase subunit epsilon isoform X1 [K07211; EC 2.7.11.10]
132764841: tyrosine-protein phosphatase non-receptor type 11-like isoform X1 [K07293; EC 3.1.3.48]
PTPN11 (132781695): tyrosine-protein phosphatase non-receptor type 11 isoform X1 [K07293; EC 3.1.3.48]
B2M (132762399): beta-2-microglobulin [K08055]
132762524: beta-2-microglobulin [K08055]
PDIA3 (132762464): protein disulfide-isomerase A3 [K08056; EC 5.3.4.1]
CALR (132768032): calreticulin [K08057]
132773917: calreticulin [K08057]
CALR3 (132780946): LOW QUALITY PROTEIN: calreticulin-3 [K08057]
TAPBP (132765849): TAP binding protein (tapasin) [K08058]
132777296: cytochrome c iso-1/iso-2-like [K08738]
132778758: cytochrome c [K08738]
POU2F1 (132771964): POU domain, class 2, transcription factor 1 isoform X1 [K09364]
132780157: POU domain, class 2, transcription factor 2-like isoform X1 [K09364]
POU2F3 (132782771): POU domain, class 2, transcription factor 3 isoform X1 [K09364]
IRF7 (132771432): interferon regulatory factor 7 isoform X1 [K09447]
TRAF5 (132761451): TNF receptor-associated factor 5 isoform X1 [K09849]
PML (132762635): protein PML isoform X1 [K10054; EC 2.3.2.-]
132776793: toll-like receptor 2 type-2 [K10159]
132776794: toll-like receptor 2 type-2 [K10159]
132776795: toll-like receptor 2 type-2 [K10159]
JAK1 (132774014): tyrosine-protein kinase JAK1 [K11217; EC 2.7.10.2]
TYK2 (132768045): non-receptor tyrosine-protein kinase TYK2 isoform X1 [K11219; EC 2.7.10.2]
STAT1 (132778013): signal transducer and activator of transcription 1-alpha/beta [K11220]
STAT2 (132768316): signal transducer and activator of transcription 2 isoform X1 [K11221]
132763895: C-C motif chemokine 5 [K12499]
RIGI (132767481): antiviral innate immune response receptor RIG-I [K12646; EC 5.6.2.6]
IFIH1 (132776357): interferon-induced helicase C domain-containing protein 1 isoform X1 [K12647; EC 5.6.2.6]
STING1 (132774232): stimulator of interferon genes protein [K12654]
CARD9 (132763798): caspase recruitment domain-containing protein 9 [K12794]
ALYREF (132768706): THO complex subunit 4 [K12881]
SRSF1 (132763531): serine/arginine-rich splicing factor 1 [K12890]
SRSF2 (132768571): serine/arginine-rich splicing factor 2/8 [K12891]
SRSF3 (132773721): serine/arginine-rich splicing factor 3 [K12892]
SRSF5 (132767207): serine/arginine-rich splicing factor 4/5/6 [K12893]
132767324: serine/arginine-rich splicing factor 4/5/6 [K12893]
SRSF6 (132773223): serine/arginine-rich splicing factor 4/5/6 [K12893]
SRSF4 (132780838): serine/arginine-rich splicing factor 4/5/6 [K12893]
SRSF7 (132761549): serine/arginine-rich splicing factor 7 [K12896]
BAK1 (132773710): bcl-2 homologous antagonist\/killer [K14021]
OAS1 (132769121): 2'-5'-oligoadenylate synthase 1 [K14216; EC 2.7.7.84]
NXF1 (132764304): nuclear RNA export factor 1 [K14284]
HCFC1 (132767841): host cell factor 1 isoform X1 [K14966]
SRPK1 (132773741): LOW QUALITY PROTEIN: SRSF protein kinase 1 [K15409; EC 2.7.11.1]
CFP (132767630): complement factor properdin [K15412]
BIRC2 (132772203): baculoviral IAP repeat-containing protein 2 isoform X1 [K16060]
EIF2AK2 (132761260): interferon-induced, double-stranded RNA-activated protein kinase [K16195; EC 2.7.11.1]
CGAS (132760733): cyclic GMP-AMP synthase [K17834; EC 2.7.7.86]
SRSF9 (132781264): serine/arginine-rich splicing factor 9 [K21123]
HCFC2 (132775860): host cell factor 2 [K27390]
